GDP-L-fucose biosynthesis via de novo pathway in Chelonia mydas

Class: Nucleotide-sugar biosynthesis. Proteins placed by automatic annotation (unreviewed entries).

Other members. Genes: UY3_06151 (M7BHH8)
